A KEGG organism pathway
Organism: Penaeus chinensis (fleshy prawn) (Eukaryotes > Animals > other Arthropods > Crustaceans)
Derived from the reference map by orthology, which does not show that the pathway is active here.

Reactions:
2-Oxoadipate <=> L-2-Aminoadipate. L-2-Aminoadipate + 2-Oxoglutarate <=> 2-Oxoadipate + L-Glutamate (R01939, EC 2.6.1.39). Catalysed by kynurenine/2-aminoadipate aminotransferase: 125044894, 125044941, 125044998, 125044999, 125045004, 125045013, 125045126.
meso-2,6-Diaminoheptanedioate => L-Lysine. meso-2,6-Diaminoheptanedioate <=> L-Lysine + CO2 (R00451, EC 4.1.1.20). Catalysed by diaminopimelate decarboxylase: 125042798.

The pathway described above: Lysine biosynthesis - Penaeus chinensis (fleshy prawn)
KEGG pathway pchn00300
Class: Metabolism > Amino acid metabolism
